Target: ENSRNOP00000028539
Organism: Rattus norvegicus (translated from human by orthology)
Identifier: ENSRNOP00000028539

Regulation collected from pathway and interaction resources:
1. Phosphorylation at Ser294 by Prkd1 [PhosphoSite, REACH, RLIMS-P, SIGNOR; PMID 16912074, 23572552]; Prkd2 [PhosphoSite, SIGNOR; PMID 16912074]; Pkd1 [KEA; PMID 18669648]; A6K5R6 [KEA; PMID 18669648]